Pathway: Ribosome biogenesis in eukaryotes - Aristolochia californica (part 4 of 4)
KEGG pathway acak03008
Organism: Aristolochia californica (Eukaryotes > Plants > other Core angiosperms > Birthwort family)
Derived from the reference map by orthology, which does not show that the pathway is active here.
Only part of this genome's gene assignments is listed here.

Genes:
  137960856: large subunit 28S/25S ribosomal RNA [K01982]
  137960857: large subunit 28S/25S ribosomal RNA [K01982]
  137960858: large subunit 28S/25S ribosomal RNA [K01982]
  137960859: large subunit 28S/25S ribosomal RNA [K01982]
  137960860: large subunit 28S/25S ribosomal RNA [K01982]
  137960861: large subunit 28S/25S ribosomal RNA [K01982]
  137960862: large subunit 28S/25S ribosomal RNA [K01982]
  137960863: large subunit 28S/25S ribosomal RNA [K01982]
  137960864: large subunit 28S/25S ribosomal RNA [K01982]
  137960866: large subunit 28S/25S ribosomal RNA [K01982]
  137960867: large subunit 28S/25S ribosomal RNA [K01982]
  137960868: large subunit 28S/25S ribosomal RNA [K01982]
  137960869: large subunit 28S/25S ribosomal RNA [K01982]
  137960871: large subunit 28S/25S ribosomal RNA [K01982]
  137960872: large subunit 28S/25S ribosomal RNA [K01982]
  137960873: large subunit 28S/25S ribosomal RNA [K01982]
  137960874: large subunit 28S/25S ribosomal RNA [K01982]
  137960875: large subunit 28S/25S ribosomal RNA [K01982]
  137960876: large subunit 28S/25S ribosomal RNA [K01982]
  137960878: large subunit 28S/25S ribosomal RNA [K01982]
  137960879: large subunit 28S/25S ribosomal RNA [K01982]
  137960880: large subunit 28S/25S ribosomal RNA [K01982]
  137960881: large subunit 28S/25S ribosomal RNA [K01982]
  137960882: large subunit 28S/25S ribosomal RNA [K01982]
  137960883: large subunit 28S/25S ribosomal RNA [K01982]
  137960884: large subunit 28S/25S ribosomal RNA [K01982]
  137960885: large subunit 28S/25S ribosomal RNA [K01982]
  137960886: large subunit 28S/25S ribosomal RNA [K01982]
  137960887: large subunit 28S/25S ribosomal RNA [K01982]
  137960889: large subunit 28S/25S ribosomal RNA [K01982]
  137960890: large subunit 28S/25S ribosomal RNA [K01982]
  137960891: large subunit 28S/25S ribosomal RNA [K01982]
  137960983: large subunit 28S/25S ribosomal RNA [K01982]
  137960984: large subunit 28S/25S ribosomal RNA [K01982]
  137960985: large subunit 28S/25S ribosomal RNA [K01982]
  137960986: large subunit 28S/25S ribosomal RNA [K01982]
  137960987: large subunit 28S/25S ribosomal RNA [K01982]
  137960989: large subunit 28S/25S ribosomal RNA [K01982]
  137960990: large subunit 28S/25S ribosomal RNA [K01982]
  137960992: large subunit 28S/25S ribosomal RNA [K01982]
  137960993: large subunit 28S/25S ribosomal RNA [K01982]
  137960994: large subunit 28S/25S ribosomal RNA [K01982]
  137960995: large subunit 28S/25S ribosomal RNA [K01982]
  137960996: large subunit 28S/25S ribosomal RNA [K01982]
  137960997: large subunit 28S/25S ribosomal RNA [K01982]
  137960998: large subunit 28S/25S ribosomal RNA [K01982]
  137960999: large subunit 28S/25S ribosomal RNA [K01982]
  137961000: large subunit 28S/25S ribosomal RNA [K01982]
  137961001: large subunit 28S/25S ribosomal RNA [K01982]
  137961003: large subunit 28S/25S ribosomal RNA [K01982]
  137961005: large subunit 28S/25S ribosomal RNA [K01982]
  137961006: large subunit 28S/25S ribosomal RNA [K01982]
  137961007: large subunit 28S/25S ribosomal RNA [K01982]
  137961008: large subunit 28S/25S ribosomal RNA [K01982]
  137961009: large subunit 28S/25S ribosomal RNA [K01982]
  137961010: large subunit 28S/25S ribosomal RNA [K01982]
  137961011: large subunit 28S/25S ribosomal RNA [K01982]
  137961012: large subunit 28S/25S ribosomal RNA [K01982]
  137961013: large subunit 28S/25S ribosomal RNA [K01982]
  137961015: large subunit 28S/25S ribosomal RNA [K01982]
  137961016: large subunit 28S/25S ribosomal RNA [K01982]
  137961017: large subunit 28S/25S ribosomal RNA [K01982]
  137961018: large subunit 28S/25S ribosomal RNA [K01982]
  137961019: large subunit 28S/25S ribosomal RNA [K01982]
  137961021: large subunit 28S/25S ribosomal RNA [K01982]
  137961085: large subunit 28S/25S ribosomal RNA [K01982]
  137961086: large subunit 28S/25S ribosomal RNA [K01982]
  137961118: large subunit 28S/25S ribosomal RNA [K01982]
  137961119: large subunit 28S/25S ribosomal RNA [K01982]
  137961120: large subunit 28S/25S ribosomal RNA [K01982]
  137961121: large subunit 28S/25S ribosomal RNA [K01982]
  137961122: large subunit 28S/25S ribosomal RNA [K01982]
  137961123: large subunit 28S/25S ribosomal RNA [K01982]
  137961124: large subunit 28S/25S ribosomal RNA [K01982]
  137961125: large subunit 28S/25S ribosomal RNA [K01982]
  137961126: large subunit 28S/25S ribosomal RNA [K01982]
  137961128: large subunit 28S/25S ribosomal RNA [K01982]
  137961129: large subunit 28S/25S ribosomal RNA [K01982]
  137961130: large subunit 28S/25S ribosomal RNA [K01982]
  137961131: large subunit 28S/25S ribosomal RNA [K01982]
  137961132: large subunit 28S/25S ribosomal RNA [K01982]
  137961134: large subunit 28S/25S ribosomal RNA [K01982]
  137961135: large subunit 28S/25S ribosomal RNA [K01982]
  137961136: large subunit 28S/25S ribosomal RNA [K01982]
  137961137: large subunit 28S/25S ribosomal RNA [K01982]
  137961138: large subunit 28S/25S ribosomal RNA [K01982]
  137961140: large subunit 28S/25S ribosomal RNA [K01982]
  137961141: large subunit 28S/25S ribosomal RNA [K01982]
  137961142: large subunit 28S/25S ribosomal RNA [K01982]
  137961143: large subunit 28S/25S ribosomal RNA [K01982]
  137961144: large subunit 28S/25S ribosomal RNA [K01982]
  137961145: large subunit 28S/25S ribosomal RNA [K01982]
  137961146: large subunit 28S/25S ribosomal RNA [K01982]
  137961147: large subunit 28S/25S ribosomal RNA [K01982]
  137961148: large subunit 28S/25S ribosomal RNA [K01982]
  137961150: large subunit 28S/25S ribosomal RNA [K01982]
  137961152: large subunit 28S/25S ribosomal RNA [K01982]
  137961153: large subunit 28S/25S ribosomal RNA [K01982]
  137961154: large subunit 28S/25S ribosomal RNA [K01982]
  137961155: large subunit 28S/25S ribosomal RNA [K01982]
  137961236: large subunit 28S/25S ribosomal RNA [K01982]
  137961237: large subunit 28S/25S ribosomal RNA [K01982]
  137961238: large subunit 28S/25S ribosomal RNA [K01982]
  137961239: large subunit 28S/25S ribosomal RNA [K01982]
  137961241: large subunit 28S/25S ribosomal RNA [K01982]
  137961242: large subunit 28S/25S ribosomal RNA [K01982]
  137961243: large subunit 28S/25S ribosomal RNA [K01982]
  137961244: large subunit 28S/25S ribosomal RNA [K01982]
  137961245: large subunit 28S/25S ribosomal RNA [K01982]
  137961246: large subunit 28S/25S ribosomal RNA [K01982]
  137961248: large subunit 28S/25S ribosomal RNA [K01982]
  137961249: large subunit 28S/25S ribosomal RNA [K01982]
  137961250: large subunit 28S/25S ribosomal RNA [K01982]
  137961251: large subunit 28S/25S ribosomal RNA [K01982]
  137961252: large subunit 28S/25S ribosomal RNA [K01982]
  137961253: large subunit 28S/25S ribosomal RNA [K01982]
  137961254: large subunit 28S/25S ribosomal RNA [K01982]
  137961255: large subunit 28S/25S ribosomal RNA [K01982]
  137961257: large subunit 28S/25S ribosomal RNA [K01982]
  137961258: large subunit 28S/25S ribosomal RNA [K01982]
  137961260: large subunit 28S/25S ribosomal RNA [K01982]
  137961261: large subunit 28S/25S ribosomal RNA [K01982]
  137961262: large subunit 28S/25S ribosomal RNA [K01982]
  137961263: large subunit 28S/25S ribosomal RNA [K01982]
  137961264: large subunit 28S/25S ribosomal RNA [K01982]
  137961265: large subunit 28S/25S ribosomal RNA [K01982]
  137961266: large subunit 28S/25S ribosomal RNA [K01982]
  137961323: large subunit 28S/25S ribosomal RNA [K01982]
  137961324: large subunit 28S/25S ribosomal RNA [K01982]
  137961339: large subunit 28S/25S ribosomal RNA [K01982]
  137961340: large subunit 28S/25S ribosomal RNA [K01982]
  137961341: large subunit 28S/25S ribosomal RNA [K01982]
  137961350: large subunit 28S/25S ribosomal RNA [K01982]
  137961351: large subunit 28S/25S ribosomal RNA [K01982]
  137961352: large subunit 28S/25S ribosomal RNA [K01982]
  137961353: large subunit 28S/25S ribosomal RNA [K01982]
  137961354: large subunit 28S/25S ribosomal RNA [K01982]
  137961356: large subunit 28S/25S ribosomal RNA [K01982]
  137961357: large subunit 28S/25S ribosomal RNA [K01982]
  137961358: large subunit 28S/25S ribosomal RNA [K01982]
  137961359: large subunit 28S/25S ribosomal RNA [K01982]
  137961360: large subunit 28S/25S ribosomal RNA [K01982]
  137961361: large subunit 28S/25S ribosomal RNA [K01982]
  137961362: large subunit 28S/25S ribosomal RNA [K01982]
  137961363: large subunit 28S/25S ribosomal RNA [K01982]
  137961364: large subunit 28S/25S ribosomal RNA [K01982]
  137961365: large subunit 28S/25S ribosomal RNA [K01982]
  137961367: large subunit 28S/25S ribosomal RNA [K01982]
  137961368: large subunit 28S/25S ribosomal RNA [K01982]
  137961369: large subunit 28S/25S ribosomal RNA [K01982]
  137961370: large subunit 28S/25S ribosomal RNA [K01982]
  137961372: large subunit 28S/25S ribosomal RNA [K01982]
  137961373: large subunit 28S/25S ribosomal RNA [K01982]
  137961374: large subunit 28S/25S ribosomal RNA [K01982]
  137961375: large subunit 28S/25S ribosomal RNA [K01982]
  137961376: large subunit 28S/25S ribosomal RNA [K01982]
  137961377: large subunit 28S/25S ribosomal RNA [K01982]
  137961430: large subunit 28S/25S ribosomal RNA [K01982]
  137961431: large subunit 28S/25S ribosomal RNA [K01982]
  137961449: large subunit 28S/25S ribosomal RNA [K01982]
  137961450: large subunit 28S/25S ribosomal RNA [K01982]
  137961451: large subunit 28S/25S ribosomal RNA [K01982]
  137961452: large subunit 28S/25S ribosomal RNA [K01982]
  137961453: large subunit 28S/25S ribosomal RNA [K01982]
  137961455: large subunit 28S/25S ribosomal RNA [K01982]
  137961456: large subunit 28S/25S ribosomal RNA [K01982]
  137961457: large subunit 28S/25S ribosomal RNA [K01982]
  137961459: large subunit 28S/25S ribosomal RNA [K01982]
  137961460: large subunit 28S/25S ribosomal RNA [K01982]
  137961461: large subunit 28S/25S ribosomal RNA [K01982]
  137961462: large subunit 28S/25S ribosomal RNA [K01982]
  137961463: large subunit 28S/25S ribosomal RNA [K01982]
  137961464: large subunit 28S/25S ribosomal RNA [K01982]
  137961465: large subunit 28S/25S ribosomal RNA [K01982]
  137961467: large subunit 28S/25S ribosomal RNA [K01982]
  137961468: large subunit 28S/25S ribosomal RNA [K01982]
  137961469: large subunit 28S/25S ribosomal RNA [K01982]
  137961470: large subunit 28S/25S ribosomal RNA [K01982]
  137961471: large subunit 28S/25S ribosomal RNA [K01982]
  137961472: large subunit 28S/25S ribosomal RNA [K01982]
  137961521: large subunit 28S/25S ribosomal RNA [K01982]
  137961522: large subunit 28S/25S ribosomal RNA [K01982]
  137961532: large subunit 28S/25S ribosomal RNA [K01982]
  137961533: large subunit 28S/25S ribosomal RNA [K01982]
  137961534: large subunit 28S/25S ribosomal RNA [K01982]
  137961535: large subunit 28S/25S ribosomal RNA [K01982]
  137961537: large subunit 28S/25S ribosomal RNA [K01982]
  137961539: large subunit 28S/25S ribosomal RNA [K01982]
  137961540: large subunit 28S/25S ribosomal RNA [K01982]
  137961541: large subunit 28S/25S ribosomal RNA [K01982]
  137961542: large subunit 28S/25S ribosomal RNA [K01982]
  137961543: large subunit 28S/25S ribosomal RNA [K01982]
  137961544: large subunit 28S/25S ribosomal RNA [K01982]
  137961545: large subunit 28S/25S ribosomal RNA [K01982]
  137961546: large subunit 28S/25S ribosomal RNA [K01982]
  137961547: large subunit 28S/25S ribosomal RNA [K01982]
  137961548: large subunit 28S/25S ribosomal RNA [K01982]
  137961550: large subunit 28S/25S ribosomal RNA [K01982]
  137961551: large subunit 28S/25S ribosomal RNA [K01982]
  137961554: large subunit 28S/25S ribosomal RNA [K01982]
  137961555: large subunit 28S/25S ribosomal RNA [K01982]
  137961556: large subunit 28S/25S ribosomal RNA [K01982]
  137961557: large subunit 28S/25S ribosomal RNA [K01982]
  137961558: large subunit 28S/25S ribosomal RNA [K01982]
  137961607: large subunit 28S/25S ribosomal RNA [K01982]
  137961608: large subunit 28S/25S ribosomal RNA [K01982]
  137961638: large subunit 28S/25S ribosomal RNA [K01982]
  137961639: large subunit 28S/25S ribosomal RNA [K01982]
  137961640: large subunit 28S/25S ribosomal RNA [K01982]
  137961641: large subunit 28S/25S ribosomal RNA [K01982]
  137961642: large subunit 28S/25S ribosomal RNA [K01982]
  137961644: large subunit 28S/25S ribosomal RNA [K01982]
  137961645: large subunit 28S/25S ribosomal RNA [K01982]
  137961646: large subunit 28S/25S ribosomal RNA [K01982]
  137961648: large subunit 28S/25S ribosomal RNA [K01982]
  137961649: large subunit 28S/25S ribosomal RNA [K01982]
  137961650: large subunit 28S/25S ribosomal RNA [K01982]
  137961651: large subunit 28S/25S ribosomal RNA [K01982]
  137961652: large subunit 28S/25S ribosomal RNA [K01982]
  137961653: large subunit 28S/25S ribosomal RNA [K01982]
  137961654: large subunit 28S/25S ribosomal RNA [K01982]
  137961656: large subunit 28S/25S ribosomal RNA [K01982]
  137961657: large subunit 28S/25S ribosomal RNA [K01982]
  137961658: large subunit 28S/25S ribosomal RNA [K01982]
  137961659: large subunit 28S/25S ribosomal RNA [K01982]
  137961660: large subunit 28S/25S ribosomal RNA [K01982]
  137961661: large subunit 28S/25S ribosomal RNA [K01982]
  137961711: large subunit 28S/25S ribosomal RNA [K01982]
  137961712: large subunit 28S/25S ribosomal RNA [K01982]
  137961735: large subunit 28S/25S ribosomal RNA [K01982]
  137961736: large subunit 28S/25S ribosomal RNA [K01982]
  137961752: large subunit 28S/25S ribosomal RNA [K01982]
  137961753: large subunit 28S/25S ribosomal RNA [K01982]
  137961754: large subunit 28S/25S ribosomal RNA [K01982]
  137961755: large subunit 28S/25S ribosomal RNA [K01982]
  137961756: large subunit 28S/25S ribosomal RNA [K01982]
  137961758: large subunit 28S/25S ribosomal RNA [K01982]
  137961759: large subunit 28S/25S ribosomal RNA [K01982]
  137961760: large subunit 28S/25S ribosomal RNA [K01982]
  137961761: large subunit 28S/25S ribosomal RNA [K01982]
  137961762: large subunit 28S/25S ribosomal RNA [K01982]
  137961803: large subunit 28S/25S ribosomal RNA [K01982]
  137961804: large subunit 28S/25S ribosomal RNA [K01982]
  137961805: large subunit 28S/25S ribosomal RNA [K01982]
  137961806: large subunit 28S/25S ribosomal RNA [K01982]
  137961807: large subunit 28S/25S ribosomal RNA [K01982]
  137961809: large subunit 28S/25S ribosomal RNA [K01982]
  137961810: large subunit 28S/25S ribosomal RNA [K01982]
  137961811: large subunit 28S/25S ribosomal RNA [K01982]
  137961813: large subunit 28S/25S ribosomal RNA [K01982]
  137961814: large subunit 28S/25S ribosomal RNA [K01982]
  137964458: large subunit 28S/25S ribosomal RNA [K01982]
  137964459: large subunit 28S/25S ribosomal RNA [K01982]
  137964461: large subunit 28S/25S ribosomal RNA [K01982]
  137964462: large subunit 28S/25S ribosomal RNA [K01982]
  137964463: large subunit 28S/25S ribosomal RNA [K01982]
  137964465: large subunit 28S/25S ribosomal RNA [K01982]
  137964467: large subunit 28S/25S ribosomal RNA [K01982]
  137964468: large subunit 28S/25S ribosomal RNA [K01982]
  137964506: large subunit 28S/25S ribosomal RNA [K01982]
  137964507: large subunit 28S/25S ribosomal RNA [K01982]
  137964508: large subunit 28S/25S ribosomal RNA [K01982]
  137964509: large subunit 28S/25S ribosomal RNA [K01982]
  137964510: large subunit 28S/25S ribosomal RNA [K01982]
  137964511: large subunit 28S/25S ribosomal RNA [K01982]
  137964514: large subunit 28S/25S ribosomal RNA [K01982]
  137964515: large subunit 28S/25S ribosomal RNA [K01982]
  137964516: large subunit 28S/25S ribosomal RNA [K01982]
  137964517: large subunit 28S/25S ribosomal RNA [K01982]
  137964518: large subunit 28S/25S ribosomal RNA [K01982]
  137964535: large subunit 28S/25S ribosomal RNA [K01982]
  137964536: large subunit 28S/25S ribosomal RNA [K01982]
  137964537: large subunit 28S/25S ribosomal RNA [K01982]
  137964539: large subunit 28S/25S ribosomal RNA [K01982]
  137964540: large subunit 28S/25S ribosomal RNA [K01982]
  137964542: large subunit 28S/25S ribosomal RNA [K01982]
  137964543: large subunit 28S/25S ribosomal RNA [K01982]
  137964544: large subunit 28S/25S ribosomal RNA [K01982]
  137964582: large subunit 28S/25S ribosomal RNA [K01982]
  137964583: large subunit 28S/25S ribosomal RNA [K01982]
  137964584: large subunit 28S/25S ribosomal RNA [K01982]
  137964585: large subunit 28S/25S ribosomal RNA [K01982]
  137964586: large subunit 28S/25S ribosomal RNA [K01982]
  137964587: large subunit 28S/25S ribosomal RNA [K01982]
  137964588: large subunit 28S/25S ribosomal RNA [K01982]
  137964590: large subunit 28S/25S ribosomal RNA [K01982]
  137964592: large subunit 28S/25S ribosomal RNA [K01982]
  137964593: large subunit 28S/25S ribosomal RNA [K01982]
  137964594: large subunit 28S/25S ribosomal RNA [K01982]
  137964595: large subunit 28S/25S ribosomal RNA [K01982]
  137964608: large subunit 28S/25S ribosomal RNA [K01982]
  137964609: large subunit 28S/25S ribosomal RNA [K01982]
  137964614: large subunit 28S/25S ribosomal RNA [K01982]
  137964619: large subunit 28S/25S ribosomal RNA [K01982]
  137964666: large subunit 28S/25S ribosomal RNA [K01982]
  137964671: large subunit 28S/25S ribosomal RNA [K01982]
  137964680: large subunit 28S/25S ribosomal RNA [K01982]
  137964681: large subunit 28S/25S ribosomal RNA [K01982]
  137964682: large subunit 28S/25S ribosomal RNA [K01982]
  137964683: large subunit 28S/25S ribosomal RNA [K01982]
  137964684: large subunit 28S/25S ribosomal RNA [K01982]
  137964686: large subunit 28S/25S ribosomal RNA [K01982]
  137964725: large subunit 28S/25S ribosomal RNA [K01982]
  137964726: large subunit 28S/25S ribosomal RNA [K01982]
  137964727: large subunit 28S/25S ribosomal RNA [K01982]
  137964728: large subunit 28S/25S ribosomal RNA [K01982]
  137964729: large subunit 28S/25S ribosomal RNA [K01982]
  137964730: large subunit 28S/25S ribosomal RNA [K01982]
  137964731: large subunit 28S/25S ribosomal RNA [K01982]
  137964734: large subunit 28S/25S ribosomal RNA [K01982]
  137964735: large subunit 28S/25S ribosomal RNA [K01982]
  137964736: large subunit 28S/25S ribosomal RNA [K01982]
  137964737: large subunit 28S/25S ribosomal RNA [K01982]
  137964738: large subunit 28S/25S ribosomal RNA [K01982]
  137964755: large subunit 28S/25S ribosomal RNA [K01982]
  137964756: large subunit 28S/25S ribosomal RNA [K01982]
  137964767: large subunit 28S/25S ribosomal RNA [K01982]
  137964802: large subunit 28S/25S ribosomal RNA [K01982]
  137964804: large subunit 28S/25S ribosomal RNA [K01982]
  137964805: large subunit 28S/25S ribosomal RNA [K01982]
  137964807: large subunit 28S/25S ribosomal RNA [K01982]
  137964808: large subunit 28S/25S ribosomal RNA [K01982]
  137964809: large subunit 28S/25S ribosomal RNA [K01982]
  137964810: large subunit 28S/25S ribosomal RNA [K01982]
  137964811: large subunit 28S/25S ribosomal RNA [K01982]
  137964812: large subunit 28S/25S ribosomal RNA [K01982]
  137964813: large subunit 28S/25S ribosomal RNA [K01982]
  137964814: large subunit 28S/25S ribosomal RNA [K01982]
  137964816: large subunit 28S/25S ribosomal RNA [K01982]
  137964818: large subunit 28S/25S ribosomal RNA [K01982]
  137964819: large subunit 28S/25S ribosomal RNA [K01982]
  137964820: large subunit 28S/25S ribosomal RNA [K01982]
  137964821: large subunit 28S/25S ribosomal RNA [K01982]
  137964857: large subunit 28S/25S ribosomal RNA [K01982]
  137964891: large subunit 28S/25S ribosomal RNA [K01982]
  137964894: large subunit 28S/25S ribosomal RNA [K01982]
  137964895: large subunit 28S/25S ribosomal RNA [K01982]
  137964896: large subunit 28S/25S ribosomal RNA [K01982]
  137964897: large subunit 28S/25S ribosomal RNA [K01982]
  137964898: large subunit 28S/25S ribosomal RNA [K01982]
  137964899: large subunit 28S/25S ribosomal RNA [K01982]
  137964900: large subunit 28S/25S ribosomal RNA [K01982]
  137964901: large subunit 28S/25S ribosomal RNA [K01982]
  137964902: large subunit 28S/25S ribosomal RNA [K01982]
  137964903: large subunit 28S/25S ribosomal RNA [K01982]
  137964906: large subunit 28S/25S ribosomal RNA [K01982]
  137964907: large subunit 28S/25S ribosomal RNA [K01982]
  137964908: large subunit 28S/25S ribosomal RNA [K01982]
  137964909: large subunit 28S/25S ribosomal RNA [K01982]
  137964910: large subunit 28S/25S ribosomal RNA [K01982]
  137964959: large subunit 28S/25S ribosomal RNA [K01982]
  137964961: large subunit 28S/25S ribosomal RNA [K01982]
  137964962: large subunit 28S/25S ribosomal RNA [K01982]
  137964963: large subunit 28S/25S ribosomal RNA [K01982]
  137964964: large subunit 28S/25S ribosomal RNA [K01982]
  137964965: large subunit 28S/25S ribosomal RNA [K01982]
  137964966: large subunit 28S/25S ribosomal RNA [K01982]
  137964968: large subunit 28S/25S ribosomal RNA [K01982]
  137964969: large subunit 28S/25S ribosomal RNA [K01982]
  137964970: large subunit 28S/25S ribosomal RNA [K01982]
  137964971: large subunit 28S/25S ribosomal RNA [K01982]
  137964973: large subunit 28S/25S ribosomal RNA [K01982]
  137964974: large subunit 28S/25S ribosomal RNA [K01982]
  137964975: large subunit 28S/25S ribosomal RNA [K01982]
  137964976: large subunit 28S/25S ribosomal RNA [K01982]
  137964977: large subunit 28S/25S ribosomal RNA [K01982]
  137966859: large subunit 28S/25S ribosomal RNA [K01982]
  137966860: large subunit 28S/25S ribosomal RNA [K01982]
  137966861: large subunit 28S/25S ribosomal RNA [K01982]
  137966862: large subunit 28S/25S ribosomal RNA [K01982]
  137966864: large subunit 28S/25S ribosomal RNA [K01982]
  137966866: large subunit 28S/25S ribosomal RNA [K01982]
  137966867: large subunit 28S/25S ribosomal RNA [K01982]
  137966868: large subunit 28S/25S ribosomal RNA [K01982]
  137966869: large subunit 28S/25S ribosomal RNA [K01982]
  137966870: large subunit 28S/25S ribosomal RNA [K01982]
  137966871: large subunit 28S/25S ribosomal RNA [K01982]
  137966872: large subunit 28S/25S ribosomal RNA [K01982]
  137966873: large subunit 28S/25S ribosomal RNA [K01982]
  137966874: large subunit 28S/25S ribosomal RNA [K01982]
  137966875: large subunit 28S/25S ribosomal RNA [K01982]
  137966889: large subunit 28S/25S ribosomal RNA [K01982]
  137966926: large subunit 28S/25S ribosomal RNA [K01982]
  137966928: large subunit 28S/25S ribosomal RNA [K01982]
  137966929: large subunit 28S/25S ribosomal RNA [K01982]
  137966930: large subunit 28S/25S ribosomal RNA [K01982]
  137966931: large subunit 28S/25S ribosomal RNA [K01982]
  137966932: large subunit 28S/25S ribosomal RNA [K01982]
  137966934: large subunit 28S/25S ribosomal RNA [K01982]
  137966935: large subunit 28S/25S ribosomal RNA [K01982]
  137966936: large subunit 28S/25S ribosomal RNA [K01982]
  137966937: large subunit 28S/25S ribosomal RNA [K01982]
  137966939: large subunit 28S/25S ribosomal RNA [K01982]
  137966940: large subunit 28S/25S ribosomal RNA [K01982]
  137966948: large subunit 28S/25S ribosomal RNA [K01982]
  137966984: large subunit 28S/25S ribosomal RNA [K01982]
  137966985: large subunit 28S/25S ribosomal RNA [K01982]
  137966987: large subunit 28S/25S ribosomal RNA [K01982]
  137966988: large subunit 28S/25S ribosomal RNA [K01982]
  137966989: large subunit 28S/25S ribosomal RNA [K01982]
  137966990: large subunit 28S/25S ribosomal RNA [K01982]
  137966992: large subunit 28S/25S ribosomal RNA [K01982]
  137966993: large subunit 28S/25S ribosomal RNA [K01982]
  137966994: large subunit 28S/25S ribosomal RNA [K01982]
  137966995: large subunit 28S/25S ribosomal RNA [K01982]
  137966996: large subunit 28S/25S ribosomal RNA [K01982]
  137966997: large subunit 28S/25S ribosomal RNA [K01982]
  137966998: large subunit 28S/25S ribosomal RNA [K01982]
  137966999: large subunit 28S/25S ribosomal RNA [K01982]
  137967005: large subunit 28S/25S ribosomal RNA [K01982]
  137967009: large subunit 28S/25S ribosomal RNA [K01982]
  137967046: large subunit 28S/25S ribosomal RNA [K01982]
  137967048: large subunit 28S/25S ribosomal RNA [K01982]
  137967049: large subunit 28S/25S ribosomal RNA [K01982]
  137967050: large subunit 28S/25S ribosomal RNA [K01982]
  137967051: large subunit 28S/25S ribosomal RNA [K01982]
  137967052: large subunit 28S/25S ribosomal RNA [K01982]
  137967053: large subunit 28S/25S ribosomal RNA [K01982]
  137967054: large subunit 28S/25S ribosomal RNA [K01982]
  137967055: large subunit 28S/25S ribosomal RNA [K01982]
  137967056: large subunit 28S/25S ribosomal RNA [K01982]
  137967057: large subunit 28S/25S ribosomal RNA [K01982]
  137935705: 5.8S ribosomal RNA [K01986]
  137935753: 5.8S ribosomal RNA [K01986]
  137935766: 5.8S ribosomal RNA [K01986]
  137935786: 5.8S ribosomal RNA [K01986]
  137935792: 5.8S ribosomal RNA [K01986]
  137935814: 5.8S ribosomal RNA [K01986]
  137935816: 5.8S ribosomal RNA [K01986]
  137937969: 5.8S ribosomal RNA [K01986]
  137937990: 5.8S ribosomal RNA [K01986]
  137938021: 5.8S ribosomal RNA [K01986]
  137938023: 5.8S ribosomal RNA [K01986]
  137938034: 5.8S ribosomal RNA [K01986]
  137938060: 5.8S ribosomal RNA [K01986]
  137938069: 5.8S ribosomal RNA [K01986]
  137938088: 5.8S ribosomal RNA [K01986]
  137938119: 5.8S ribosomal RNA [K01986]
  137939682: 5.8S ribosomal RNA [K01986]
  137939729: 5.8S ribosomal RNA [K01986]
  137939746: 5.8S ribosomal RNA [K01986]
  137939757: 5.8S ribosomal RNA [K01986]
  137939771: 5.8S ribosomal RNA [K01986]
  137939796: 5.8S ribosomal RNA [K01986]
  137939797: 5.8S ribosomal RNA [K01986]
  137939824: 5.8S ribosomal RNA [K01986]
  137942349: 5.8S ribosomal RNA [K01986]
  137942366: 5.8S ribosomal RNA [K01986]
  137943378: 5.8S ribosomal RNA [K01986]
  137943388: 5.8S ribosomal RNA [K01986]
  137943394: 5.8S ribosomal RNA [K01986]
  137943454: 5.8S ribosomal RNA [K01986]
  137943473: 5.8S ribosomal RNA [K01986]
  137945130: 5.8S ribosomal RNA [K01986]
  137945144: 5.8S ribosomal RNA [K01986]
  137947077: 5.8S ribosomal RNA [K01986]
  137947092: 5.8S ribosomal RNA [K01986]
  137947104: 5.8S ribosomal RNA [K01986]
  137947105: 5.8S ribosomal RNA [K01986]
  137947111: 5.8S ribosomal RNA [K01986]
  137947372: 5.8S ribosomal RNA [K01986]
  137947446: 5.8S ribosomal RNA [K01986]
  137954113: 5.8S ribosomal RNA [K01986]
  137954126: 5.8S ribosomal RNA [K01986]
  137954129: 5.8S ribosomal RNA [K01986]
  137954141: 5.8S ribosomal RNA [K01986]
  137954144: 5.8S ribosomal RNA [K01986]
  137954147: 5.8S ribosomal RNA [K01986]
  137954178: 5.8S ribosomal RNA [K01986]
  137954181: 5.8S ribosomal RNA [K01986]
  137954186: 5.8S ribosomal RNA [K01986]
  137954209: 5.8S ribosomal RNA [K01986]
  137954499: 5.8S ribosomal RNA [K01986]
  137954538: 5.8S ribosomal RNA [K01986]
  137954546: 5.8S ribosomal RNA [K01986]
  137954547: 5.8S ribosomal RNA [K01986]
  137954555: 5.8S ribosomal RNA [K01986]
  137954569: 5.8S ribosomal RNA [K01986]
  137954571: 5.8S ribosomal RNA [K01986]
  137954573: 5.8S ribosomal RNA [K01986]
  137954574: 5.8S ribosomal RNA [K01986]
  137954741: 5.8S ribosomal RNA [K01986]
  137954749: 5.8S ribosomal RNA [K01986]
  137954763: 5.8S ribosomal RNA [K01986]
  137957512: 5.8S ribosomal RNA [K01986]
  137957531: 5.8S ribosomal RNA [K01986]
  137957543: 5.8S ribosomal RNA [K01986]
  137957659: 5.8S ribosomal RNA [K01986]
  137957689: 5.8S ribosomal RNA [K01986]
  137957705: 5.8S ribosomal RNA [K01986]
  137957708: 5.8S ribosomal RNA [K01986]
  137957711: 5.8S ribosomal RNA [K01986]
  137957714: 5.8S ribosomal RNA [K01986]
  137957901: 5.8S ribosomal RNA [K01986]
  137957924: 5.8S ribosomal RNA [K01986]
  137957944: 5.8S ribosomal RNA [K01986]
  137957954: 5.8S ribosomal RNA [K01986]
  137957968: 5.8S ribosomal RNA [K01986]
  137958086: 5.8S ribosomal RNA [K01986]
  137958090: 5.8S ribosomal RNA [K01986]
  137958093: 5.8S ribosomal RNA [K01986]
  137958102: 5.8S ribosomal RNA [K01986]
  137958105: 5.8S ribosomal RNA [K01986]
  137958108: 5.8S ribosomal RNA [K01986]
  137958110: 5.8S ribosomal RNA [K01986]
  137958123: 5.8S ribosomal RNA [K01986]
  137958245: 5.8S ribosomal RNA [K01986]
  137958283: 5.8S ribosomal RNA [K01986]
  137960656: 5.8S ribosomal RNA [K01986]
  137960657: 5.8S ribosomal RNA [K01986]
  137960901: 5.8S ribosomal RNA [K01986]
  137960907: 5.8S ribosomal RNA [K01986]
  137960915: 5.8S ribosomal RNA [K01986]
  137960919: 5.8S ribosomal RNA [K01986]
  137960979: 5.8S ribosomal RNA [K01986]
  137961039: 5.8S ribosomal RNA [K01986]
  137961196: 5.8S ribosomal RNA [K01986]
  137961247: 5.8S ribosomal RNA [K01986]
  137961278: 5.8S ribosomal RNA [K01986]
  137961285: 5.8S ribosomal RNA [K01986]
  137961380: 5.8S ribosomal RNA [K01986]
  137961381: 5.8S ribosomal RNA [K01986]
  137961388: 5.8S ribosomal RNA [K01986]
  137961454: 5.8S ribosomal RNA [K01986]
  137961487: 5.8S ribosomal RNA [K01986]
  137961490: 5.8S ribosomal RNA [K01986]
  137961506: 5.8S ribosomal RNA [K01986]
  137961517: 5.8S ribosomal RNA [K01986]
  137961538: 5.8S ribosomal RNA [K01986]
  137961563: 5.8S ribosomal RNA [K01986]
  137961668: 5.8S ribosomal RNA [K01986]
  137961675: 5.8S ribosomal RNA [K01986]
  137961680: 5.8S ribosomal RNA [K01986]
  137961769: 5.8S ribosomal RNA [K01986]
  137961777: 5.8S ribosomal RNA [K01986]
  137961808: 5.8S ribosomal RNA [K01986]
  137964556: 5.8S ribosomal RNA [K01986]
  137964701: 5.8S ribosomal RNA [K01986]
  137964774: 5.8S ribosomal RNA [K01986]
  137964780: 5.8S ribosomal RNA [K01986]
  137964933: 5.8S ribosomal RNA [K01986]
  137966833: 5.8S ribosomal RNA [K01986]
  137966886: 5.8S ribosomal RNA [K01986]
  137966961: 5.8S ribosomal RNA [K01986]
  137966962: 5.8S ribosomal RNA [K01986]
  137967058: 5.8S ribosomal RNA [K01986]
  137967060: 5.8S ribosomal RNA [K01986]
  137953001: casein kinase II subunit alpha-2-like [K03097; EC 2.7.11.1]
  137934878: ribonuclease P/MRP protein subunit POP5 [K03537; EC 3.1.26.5]
  137965968: ribonuclease P protein subunit POP4 [K03538; EC 3.1.26.5]
  137942504: ribonuclease P/MRP protein subunit RPP1 [K03539; EC 3.1.26.5]
  137952559: RIO kinase 1 [K07178; EC 2.7.11.1]
  137951854: serine/threonine-protein kinase rio2-like [K07179; EC 2.7.11.1]
  137946500: 60S ribosomal export protein NMD3 [K07562]
  137945846: RNA 3'-terminal phosphate cyclase-like protein [K11108]
  137936806: H/ACA ribonucleoprotein complex subunit 2 [K11129]
  137963725: H/ACA ribonucleoprotein complex subunit 3 [K11130]
  137953170: uncharacterized protein [K12845]
  137949655: N-acetyltransferase 10 [K14521; EC 2.3.1.-]
  137952290: ribosome assembly protein 1 [K14536; EC 3.6.5.-]
  137956468: nuclear GTP-binding protein [K14537]
  137949975: nuclear GTP-binding protein [K14538]
  137935065: large subunit GTPase 1 [K14539; EC 3.6.1.-]
  137936609: U3 small nucleolar RNA-associated protein 22 [K14544]
  137946933: ribosomal RNA-processing protein 7 [K14545]
  137966340: WD repeat-containing protein PCN-like isoform X1 [K14548]
  137965872: U3 small nucleolar RNA-associated protein 15 [K14549]
  137947779: U3 small nucleolar RNA-associated protein 10 [K14550]
  137940451: NET1-associated nuclear protein 1 (U3 small nucleolar RNA-associated protein 17) [K14552]
  137952988: U3 small nucleolar RNA-associated protein 21 [K14554]
  137941491: U3 small nucleolar RNA-associated protein 13 [K14555]
  137950120: U3 small nucleolar RNA-associated protein 12 [K14556]
  137965936: U3 small nucleolar RNA-associated protein 6 [K14557]
  137941566: periodic tryptophan protein 2 [K14558]
  137936556: U3 small nucleolar RNA-associated protein MPP10 [K14559]
  137935048: U3 small nucleolar ribonucleoprotein protein IMP3 [K14560]
  137960577: uncharacterized protein [K14561]
  137940076: rRNA 2'-O-methyltransferase fibrillarin 1-like [K14563; EC 2.1.1.-]
  137965993: rRNA 2'-O-methyltransferase fibrillarin 1-like [K14563; EC 2.1.1.-]
  137956459: probable nucleolar protein 5-2 [K14565]
  137951420: U3 small nucleolar RNA-associated protein 14 [K14567]
  137967205: ribosome biogenesis protein BMS1 [K14569]
  137944814: ribosome biogenesis ATPase [K14571]
  137934665: midasin [K14572]
  137941192: nucleolar protein 4 [K14573]
  137962987: ribosome maturation protein SDO1 [K14574]
  137942506: adenylate kinase [K18532; EC 2.7.4.3]
